Lysosome - Vidua macroura (Pin-tailed whydah)
KEGG pathway vmc04142
Organism: Vidua macroura (Pin-tailed whydah) (Eukaryotes > Animals > Birds > Passeriformes)
Projected from a reference pathway through KEGG orthologs, so not all of it need apply to this organism.
Only part of this genome's gene assignments is listed here.
Class: Cellular Processes > Transport and catabolism

[Genes]
* PIKFYVE (128809867): 1-phosphatidylinositol-3-phosphate 5-kinase [K00921; EC 2.7.1.150]
* PPT1 (128819029): palmitoyl-protein thioesterase [K01074; EC 3.1.2.22]
* NAGPA (128815540): N-acetylglucosamine-1-phosphodiester alpha-N-acetylglucosaminidase [K01125; EC 3.1.4.45]
* GALNS (128812608): N-acetylgalactosamine-6-sulfatase [K01132; EC 3.1.6.4]
* ARSA (128808134): arylsulfatase A [K01134; EC 3.1.6.8]
* 128808135: arylsulfatase A [K01134; EC 3.1.6.8]
* IDS (128814540): iduronate 2-sulfatase [K01136; EC 3.1.6.13]
* GNS (128807390): N-acetylglucosamine-6-sulfatase [K01137; EC 3.1.6.14]
* DNASE2B (128811496): deoxyribonuclease II [K01158; EC 3.1.22.1]
* GLA (128814336): alpha-galactosidase [K01189; EC 3.2.1.22]
* MANBA (128805928): beta-mannosidase [K01192; EC 3.2.1.25]
* GUSB (128817145): beta-glucuronidase [K01195; EC 3.2.1.31]
* SPAM1 (128807532): hyaluronoglucosaminidase [K01197; EC 3.2.1.35]
* 128807596: hyaluronoglucosaminidase [K01197; EC 3.2.1.35]
* HYAL4 (128807753): hyaluronoglucosaminidase [K01197; EC 3.2.1.35]
* HYAL3 (128813844): hyaluronoglucosaminidase [K01197; EC 3.2.1.35]
* HYAL2 (128814037): hyaluronoglucosaminidase [K01197; EC 3.2.1.35]
* HYAL1 (128814038): hyaluronoglucosaminidase [K01197; EC 3.2.1.35]
* GALC (128809167): galactosylceramidase [K01202; EC 3.2.1.46]
* NAGLU (128819957): alpha-N-acetylglucosaminidase [K01205; EC 3.2.1.50]
* FUCA2 (128805407): alpha-L-fucosidase [K01206; EC 3.2.1.51]
* FUCA1 (128819022): alpha-L-fucosidase [K01206; EC 3.2.1.51]
* IDUA (128821438): L-iduronidase [K01217; EC 3.2.1.76]
* CTSC (128804152): cathepsin C [K01275; EC 3.4.14.1]
* TPP1 (128804224): tripeptidyl-peptidase I [K01279; EC 3.4.14.9]
* CTSB (128820830): cathepsin B [K01363; EC 3.4.22.1]
* 128819189: cathepsin L [K01365; EC 3.4.22.15]
* CTSL (128821653): cathepsin L [K01365; EC 3.4.22.15]
* CTSH (128813134): cathepsin H [K01366; EC 3.4.22.16]
* 128820469: cathepsin S [K01368; EC 3.4.22.27]
* LGMN (128809408): legumain [K01369; EC 3.4.22.34]
* 128820312: cathepsin K [K01371; EC 3.4.22.38]
* 128807493: cathepsin E [K01382; EC 3.4.23.34]
* CTSE (128818779): cathepsin E [K01382; EC 3.4.23.34]
* SGSH (128816707): N-sulfoglucosamine sulfohydrolase [K01565; EC 3.10.1.1]
* ATP6V1H (128809278): V-type H+-transporting ATPase subunit H [K02144]
* ATP6V0D2 (128810773): V-type H+-transporting ATPase subunit d [K02146]
* ATP6V0D1 (128812628): V-type H+-transporting ATPase subunit d [K02146]
* ATP6V1B1 (128806859): V-type H+-transporting ATPase subunit B [K02147]
* ATP6V1B2 (128820142): V-type H+-transporting ATPase subunit B [K02147]
* ATP6V1C2 (128804616): V-type H+-transporting ATPase subunit C [K02148]
* ATP6V1C1 (128808696): V-type H+-transporting ATPase subunit C [K02148]
* ATP6V1D (128809566): V-type H+-transporting ATPase subunit D [K02149]
* ATP6V1E1 (128807547): V-type H+-transporting ATPase subunit E [K02150]
* ATP6V1G3 (128811493): V-type H+-transporting ATPase subunit G [K02152]
* ATP6V1G1 (128817814): V-type H+-transporting ATPase subunit G [K02152]
* 128810822: V-type H+-transporting ATPase subunit e [K02153]
* ATP6V0E1 (128815020): V-type H+-transporting ATPase subunit e [K02153]
* ATP6V0A4 (128807755): V-type H+-transporting ATPase subunit a [K02154]
* TCIRG1 (128808626): V-type H+-transporting ATPase subunit a [K02154]
* ATP6V0A2 (128816249): V-type H+-transporting ATPase subunit a [K02154]
* ATP6V0A1 (128819697): V-type H+-transporting ATPase subunit a [K02154]
* ATP6V0C (128815269): V-type H+-transporting ATPase 16kDa proteolipid subunit [K02155]
* ATP6V0B (128811747): V-type H+-transporting ATPase 21kDa proteolipid subunit [K03661]
* CLTB (128814725): clathrin light chain B [K04645]
* CLTCL1 (128816337): clathrin heavy chain [K04646]
* CLTC (128817361): clathrin heavy chain [K04646]
* MCOLN1 (128821371): mucolipin 1 [K04992]
* MCOLN2 (128811361): mucolipin 2 [K04993]
* CLCN7 (128815455): chloride channel 7 [K05016]
* TLR3 (128805985): toll-like receptor 3 [K05401]
* PLA2G15 (128812716): lysophospholipase III [K06129; EC 3.1.1.5]
* LAMP2 (128814450): lysosomal-associated membrane protein 1/2 [K06528]
* CD164 (128805532): CD164 antigen [K06546]
* IGF2R (128804636): insulin-like growth factor 2 receptor [K06564]
* MTOR (128818261): serine/threonine-protein kinase mTOR [K07203; EC 2.7.11.1]
* RAB7A (128814047): Ras-related protein Rab-7A [K07897; EC 3.6.5.2]
* 128807381: ADP-ribosylation factor-like protein 8 [K07955]
* ARL8B (128813799): ADP-ribosylation factor-like protein 8 [K07955]
* ARL8A (128818701): ADP-ribosylation factor-like protein 8 [K07955]
* GNPTAB (128807134): UDP-N-acetylglucosamine-lysosomal-enzyme [K08239; EC 2.7.8.17]
* MLST8 (128815534): target of rapamycin complex subunit LST8 [K08266]
* 128807907: biogenesis of lysosome-related organelles complex 1 subunit 4 [K08366]
* STX17 (128803320): syntaxin 17 [K08491]
* SNAP29 (128816370): synaptosomal-associated protein 29 [K08509]
* VAMP7 (128814205): vesicle-associated membrane protein 7 [K08515]
* CTSZ (128815749): cathepsin X [K08568; EC 3.4.18.1]
* MITF (128813813): microphthalmia-associated transcription factor [K09455]
* GNPTG (128815180): N-acetylglucosamine-1-phosphate transferase, gamma subunit [K10087]
* HGSNAT (128806832): heparan-alpha-glucosaminide N-acetyltransferase [K10532; EC 2.3.1.78]
* TELO2 (128815151): telomere length regulation protein [K11137]
* AP2A2 (128808611): AP-2 complex subunit alpha [K11824]
* AP2B1 (128817193): AP-2 complex subunit beta-1 [K11825]
* AP2M1 (128811931): AP-2 complex subunit mu-1 [K11826]
* AP2S1 (128802742): AP-2 complex subunit sigma-1 [K11827]
* SLC17A5 (128805368): MFS transporter, ACS family, solute carrier family 17 (sodium-dependent inorganic phosphate cotransporter), member 5 [K12301]
* ENTPD4 (128820114): ectonucleoside triphosphate diphosphohydrolase 4 [K12305; EC 3.6.1.6]
* GLB1 (128805106): beta-galactosidase [K12309; EC 3.2.1.23]
* CTBS (128811500): di-N-acetylchitobiase [K12310; EC 3.2.1.-]
* 128815607: lysosomal alpha-glucosidase [K12316; EC 3.2.1.20]
* GAA (128816699): lysosomal alpha-glucosidase [K12316; EC 3.2.1.20]
* SLC11A1 (128810294): natural resistance-associated macrophage protein 1 [K12347]
* ASAH1 (128806705): acid ceramidase [K12348; EC 3.5.1.23]
* SMPD1 (128804350): sphingomyelin phosphodiesterase [K12350; EC 3.1.4.12]
* CLN6 (128813477): ceroid-lipofuscinosis neuronal protein 6 [K12359]
* CLN8 (128805269): ceroid-lipofuscinosis neuronal protein 8 [K12360]
* 128810486: saposin [K12382]
* GM2A (128815036): ganglioside GM2 activator [K12383]
* SCARB2 (128806096): lysosome membrane protein 2 [K12384]
* CTNS (128817237): cystinosin [K12386]
* LAPTM4A (128805238): lysosomal-associated transmembrane protein [K12387]
* LAPTM4B (128817903): lysosomal-associated transmembrane protein [K12387]
* LAPTM5 (128819081): lysosomal-associated transmembrane protein [K12387]
* CLN5 (128804377): ceroid-lipofuscinosis neuronal protein 5 [K12390]
* AP1G1 (128812737): AP-1 complex subunit gamma-1 [K12391]
* AP1B1 (128816477): AP-1 complex subunit beta-1 [K12392]
* AP1S2 (128804401): AP-1 complex subunit sigma 1/2 [K12394]
* AP1S3 (128812430): AP-1 complex subunit sigma-3 [K12395]
* AP3D1 (128819497): AP-3 complex subunit delta [K12396]
* AP3B2 (128813185): AP-3 complex subunit beta [K12397]
* AP3B1 (128821472): AP-3 complex subunit beta [K12397]
* AP3S2 (128813195): AP-3 complex subunit sigma [K12399]
* AP3S1 (128822647): AP-3 complex subunit sigma [K12399]
* AP4E1 (128813523): AP-4 complex subunit epsilon-1 [K12400]
* AP4B1 (128818572): AP-4 complex subunit beta-1 [K12401]
* AP4S1 (128808724): AP-4 complex subunit sigma-1 [K12403]
* GGA1 (128807522): ADP-ribosylation factor-binding protein GGA [K12404]
* GGA2 (128815504): ADP-ribosylation factor-binding protein GGA [K12404]
* GGA3 (128816846): ADP-ribosylation factor-binding protein GGA [K12404]
* CTSA (128815972): cathepsin A (carboxypeptidase C) [K13289; EC 3.4.16.5]
* TPCN2 (128809387): two pore calcium channel protein 2 [K14077]
* SLC36A4 (128803998): solute carrier family 36 (proton-coupled amino acid transporter) [K14209]
* 128814993: solute carrier family 36 (proton-coupled amino acid transporter) [K14209]
* SLC15A4 (128816490): solute carrier family 15 (peptide/histidine transporter), member 3/4 [K14638]
* SLC38A9 (128822280): solute carrier family 38 (sodium-coupled neutral amino acid transporter), member 9 [K14995]
* SLC29A1 (128804498): solute carrier family 29 (equilibrative nucleoside transporter), member 1/2/3 [K15014]
* SLC29A3 (128811013): solute carrier family 29 (equilibrative nucleoside transporter), member 1/2/3 [K15014]
* 128814234: Ras-related GTP-binding protein A/B [K16185]
* RRAGD (128805548): Ras-related GTP-binding protein C/D [K16186]
* RRAGC (128818933): Ras-related GTP-binding protein C/D [K16186]
* BLOC1S2 (128810472): biogenesis of lysosome-related organelles complex 1 subunit 2 [K16750]
* TPCN1 (128816215): two pore calcium channel protein 1 [K16896]
* VPS26A (128810574): vacuolar protein sorting-associated protein 26A/B [K18466]
* VPS26B (128818066): vacuolar protein sorting-associated protein 26A/B [K18466]
* VPS29 (128816274): vacuolar protein sorting-associated protein 29 [K18467]
* VPS35 (128812653): vacuolar protein sorting-associated protein 35 [K18468]
* AP5Z1 (128815379): AP-5 complex subunit zeta-1 [K19025]
* ZFYVE26 (128808340): zinc finger FYVE domain-containing protein 26 [K19027]
* LITAF (128815606): lipopolysaccharide-induced tumor necrosis factor-alpha factor [K19363]
* OSBPL1A (128806007): oxysterol-binding protein-related protein 1/2 [K20174]
* OSBPL2 (128816075): oxysterol-binding protein-related protein 1/2 [K20174]
* VPS11 (128818127): vacuolar protein sorting-associated protein 11 [K20179]
* VPS16 (128806720): vacuolar protein sorting-associated protein 16 [K20180]
* VPS18 (128809208): vacuolar protein sorting-associated protein 18 [K20181]
* VPS33A (128816287): vacuolar protein sorting-associated protein 33A [K20182]
* VPS39 (128809097): Vam6/Vps39-like protein vacuolar protein sorting-associated protein 39 [K20183]
* VPS41 (128803169): vacuolar protein sorting-associated protein 41 [K20184]
* BLOC1S6 (128813410): biogenesis of lysosome-related organelles complex 1 subunit 6 [K20188]
* DTNBP1 (128814890): dysbindin [K20189]
* LAMTOR2 (128820440): ragulator complex protein LAMTOR2 [K20398]
* LAMTOR4 (128802777): ragulator complex protein LAMTOR4 [K20399]
* 128815755: DEP domain-containing mTOR-interacting protein [K20402]
* DEPTOR (128820265): DEP domain-containing mTOR-interacting protein [K20402]
* TTI1 (128815689): TELO2-interacting protein 1 [K20403]
* OSBPL6 (128810229): oxysterol-binding protein-related protein 3/6/7 [K20463]
* OSBPL3 (128815398): oxysterol-binding protein-related protein 3/6/7 [K20463]
* OSBPL7 (128819718): oxysterol-binding protein-related protein 3/6/7 [K20463]
* OSBPL5 (128809106): oxysterol-binding protein-related protein 5 [K20464]
* KXD1 (128819384): KxDL motif-containing protein 1 [K20818]
* BORCS6 (128804954): BLOC-1 related complex subunit 6 [K20820]
* BORCS7 (128810587): BLOC-1 related complex subunit 7 [K20821]
* FIG4 (128804664): phosphatidylinositol 3,5-bisphosphate 5-phosphatase [K22913; EC 3.1.3.-]
* PLEKHM1 (128819883): pleckstrin homology domain-containing family M member 1 [K23282]
* OSTM1 (128805412): osteopetrosis-associated transmembrane protein 1 (chloride channel 7 beta subunit) [K23863]
* DMXL2 (128813135): rabconnectin-3a [K24155]
* DMXL1 (128822162): rabconnectin-3a [K24155]
* WDR7 (128821428): rabconnectin-3b [K24738]
* NCOA7 (128805366): nuclear receptor coactivator 7 [K25442]
* GPR155 (128809629): lysosomal cholesterol signaling protein [K28455]
